Histidine metabolism in Campylobacter jejuni NCTC11351
Subsystem of AGORA2 Campylobacter jejuni NCTC11351, a genome-scale metabolic model of Campylobacter jejuni NCTC11351, version 2.01. It holds 11 reactions and 9 genes.

1. ATP phosphoribosyltransferase (ATPPRT), EC 2.4.2.17
   ATP + 5-Phospho-alpha-D-ribose 1-diphosphate -> Diphosphate + 1-(5-Phosphoribosyl)-ATP  (cytosol)
   Genes: Campylobacter_jejuni_NCTC11351__.RAST.CDS.1719

2. phosphoribosyl-ATP pyrophosphatase (PRATPP), EC 3.6.1.31
   Water + 1-(5-Phosphoribosyl)-ATP -> proton + Diphosphate + 1-(5-Phosphoribosyl)-AMP  (cytosol)
   Genes: Campylobacter_jejuni_NCTC11351__.RAST.CDS.1728 and Campylobacter_jejuni_NCTC11351__.RAST.CDS.1728

3. phosphoribosyl-AMP cyclohydrolase (PRAMPC), EC 3.5.4.19
   Water + 1-(5-Phosphoribosyl)-AMP -> 1-(5-Phosphoribosyl)-5-[(5-phosphoribosylamino)methylideneamino]imidazole-4-carboxamide  (cytosol)
   Genes: Campylobacter_jejuni_NCTC11351__.RAST.CDS.1728 and Campylobacter_jejuni_NCTC11351__.RAST.CDS.1728

4. 1-(5-phosphoribosyl)-5-[(5-phosphoribosylamino)methylideneamino)imidazole-4-carboxamide isomerase (PRMICI), EC 5.3.1.16
   1-(5-Phosphoribosyl)-5-[(5-phosphoribosylamino)methylideneamino]imidazole-4-carboxamide <-> 5-[(5-phospho-1-deoxyribulos-1-ylamino)methylideneamino]-1-(5-phosphoribosyl)imidazole-4-carboxamide  (cytosol)
   Genes: Campylobacter_jejuni_NCTC11351__.RAST.CDS.1725

5. Imidazole-glycerol-3-phosphate synthase (IG3PS), EC 2.4.2.-
   L-glutamine + 5-[(5-phospho-1-deoxyribulos-1-ylamino)methylideneamino]-1-(5-phosphoribosyl)imidazole-4-carboxamide -> 5-Amino-1-(5-Phospho-D-ribosyl)imidazole-4-carboxamide + D-erythro-1-(Imidazol-4-yl)glycerol 3-phosphate + L-glutamate + proton  (cytosol)
   Genes: Campylobacter_jejuni_NCTC11351__.RAST.CDS.1727 and Campylobacter_jejuni_NCTC11351__.RAST.CDS.1724

6. imidazoleglycerol-phosphate dehydratase (IGPDH), EC 4.2.1.19
   D-erythro-1-(Imidazol-4-yl)glycerol 3-phosphate -> Water + 3-(Imidazol-4-yl)-2-oxopropyl phosphate  (cytosol)
   Genes: Campylobacter_jejuni_NCTC11351__.RAST.CDS.1721

7. Histidinol-phosphate aminotransferase (EC 2.6.1.9) (HSTPTr)
   2-Oxoglutarate + L-Histidinol phosphate <-> L-glutamate + 3-(Imidazol-4-yl)-2-oxopropyl phosphate  (cytosol)
   Genes: Campylobacter_jejuni_NCTC11351__.RAST.CDS.321 and Campylobacter_jejuni_NCTC11351__.RAST.CDS.321

8. histidinol-phosphatase (HISTP), EC 3.1.3.15
   Water + L-Histidinol phosphate -> L-Histidinol + hydrogenphosphate  (cytosol)
   Genes: Campylobacter_jejuni_NCTC11351__.RAST.CDS.1721

9. L-histidinol:NAD+ oxidoreductase (HISTDOX)
   L-Histidinol + Nicotinamide adenine dinucleotide <-> proton + L-Histidinal + Nicotinamide adenine dinucleotide - reduced  (cytosol)
   Genes: Campylobacter_jejuni_NCTC11351__.RAST.CDS.1720

10. L-histidinal:NAD+ oxidoreductase (HISTLOX)
   Water + L-Histidinal + Nicotinamide adenine dinucleotide -> 2 proton + L-histidine + Nicotinamide adenine dinucleotide - reduced  (cytosol)
   Genes: Campylobacter_jejuni_NCTC11351__.RAST.CDS.1720

11. iad[c] amidohydrolase (INHINDH), EC 3.5.1.4
   Water + Indole-3-acetamide -> indole-3-acetate + Ammonium  (cytosol)
   Genes: Campylobacter_jejuni_NCTC11351__.RAST.CDS.922